Pathway: Phenazine biosynthesis - Streptomyces reticuli
KEGG pathway srw00405
Organism: Streptomyces reticuli (Prokaryotes > Bacteria > Actinomycetota > Streptomyces)
Genes are placed on KEGG's reference pathway by orthology. The organism may not use every step.
Class: Metabolism > Biosynthesis of other secondary metabolites

## Reactions
  Chorismate => 2-Amino-2-deoxyisochorismate. 2-Amino-2-deoxyisochorismate + L-Glutamate <=> Chorismate + L-Glutamine (R08956, EC 2.6.1.86). Catalysed by 2-amino-4-deoxychorismate synthase: trpE_2 (TUE45_02649).
  Chorismate => Anthranilate. Chorismate + L-Glutamine <=> Anthranilate + Pyruvate + L-Glutamate (R00986, EC 4.1.3.27). Catalysed by anthranilate synthase component I: trpE_1 (TUE45_02569).
